# RNA biosynthesis > RNA polymerase III-dependent transcription > TFIIIf transcription factor heterodimer

Organism: Coffea canephora
Source: MapMan bin assignment (PLAZA 5.0)

RNA biosynthesis > RNA polymerase III-dependent transcription > TFIIIf transcription factor heterodimer > small subunit (1):
- Cc07_g09240

RNA biosynthesis > RNA polymerase III-dependent transcription > TFIIIf transcription factor heterodimer > large subunit (5):
- Cc00_g21300
- Cc02_g04450
- Cc06_g12010
- Cc07_g19450
- Cc07_g19460

Identifier: 15.4.6
Parent bin: RNA biosynthesis > RNA polymerase III-dependent transcription
Child terms with annotated genes: RNA biosynthesis > RNA polymerase III-dependent transcription > TFIIIf transcription factor heterodimer > small subunit (1); RNA biosynthesis > RNA polymerase III-dependent transcription > TFIIIf transcription factor heterodimer > large subunit (5)
